Organism: Spirodela polyrhiza
Source: MapMan bin assignment (MapMan store resource 545)

Genes assigned to this bin (1):
- spipo17g0036400

MapMan bin: Protein homeostasis > ubiquitin-proteasome system > ubiquitin-fold protein conjugation > RUB/NEDD8 conjugation (neddylation) > ubiquitin-fold protein (RUB)
Identifier: 19.2.2.3.1
Parent bin: Protein homeostasis > ubiquitin-proteasome system > ubiquitin-fold protein conjugation > RUB/NEDD8 conjugation (neddylation)
